Organism: Martinezella miluonensis. Proteins placed by automatic annotation (unreviewed entries).

Sub-pathway: IMP from 5-formamido-1-(5-phospho-D-ribosyl)imidazole-4-carboxamide
Step 1 of 1: IMP cyclohydrolase (EC 3.5.4.10); phosphoribosylaminoimidazolecarboxamide formyltransferase (EC 2.1.2.3). Genes: purH (GA0061102_100887, A0A1C3V2V3)
  IMP + H2O = 5-formamido-1-(5-phospho-D-ribosyl)imidazole-4-carboxamide [RHEA:18445]
  (6R)-10-formyltetrahydrofolate + 5-amino-1-(5-phospho-beta-D-ribosyl)imidazole-4-carboxamide = 5-formamido-1-(5-phospho-D-ribosyl)imidazole-4-carboxamide + (6S)-5,6,7,8-tetrahydrofolate [RHEA:22192]

Sub-pathway: N(1)-(5-phospho-D-ribosyl)glycinamide from 5-phospho-alpha-D-ribose 1-diphosphate
Step 1 of 2: amidophosphoribosyltransferase (EC 2.4.2.14). Genes: purF (GA0061102_102160, A0A1C3W1D0)
  5-phospho-beta-D-ribosylamine + L-glutamate + diphosphate = 5-phospho-alpha-D-ribose 1-diphosphate + L-glutamine + H2O [RHEA:14905]
Step 2 of 2: phosphoribosylamine--glycine ligase (EC 6.3.4.13). Genes: purD (GA0061102_101061, A0A1C3V9H7)
  5-phospho-beta-D-ribosylamine + glycine + ATP = N(1)-(5-phospho-beta-D-ribosyl)glycinamide + ADP + phosphate + H(+) [RHEA:17453]

Sub-pathway: N(2)-formyl-N(1)-(5-phospho-D-ribosyl)glycinamide from N(1)-(5-phospho-D-ribosyl)glycinamide (10-formyl THF route)
Step 1 of 1: phosphoribosylglycinamide formyltransferase 1 (EC 2.1.2.2). Genes: purN (GA0061102_10259, A0A1C3W9G0)
  N(1)-(5-phospho-beta-D-ribosyl)glycinamide + (6R)-10-formyltetrahydrofolate = N(2)-formyl-N(1)-(5-phospho-beta-D-ribosyl)glycinamide + (6S)-5,6,7,8-tetrahydrofolate + H(+) [RHEA:15053]

Sub-pathway: 5-amino-1-(5-phospho-D-ribosyl)imidazole from N(2)-formyl-N(1)-(5-phospho-D-ribosyl)glycinamide
Step 1 of 2: phosphoribosylformylglycinamidine synthase (EC 6.3.5.3). Genes: purL (GA0061102_103632, A0A1C3WQ64), purS (GA0061102_103623, A0A1C3WQC0)
  N(2)-formyl-N(1)-(5-phospho-beta-D-ribosyl)glycinamide + L-glutamine + ATP + H2O = 2-formamido-N(1)-(5-O-phospho-beta-D-ribosyl)acetamidine + L-glutamate + ADP + phosphate + H(+) [RHEA:17129]
Step 1 of 2: phosphoribosylformylglycinamidine synthase (EC 6.3.5.3); glutaminase (EC 3.5.1.2). Genes: purQ (GA0061102_103624, A0A1C3WQ23)
  N(2)-formyl-N(1)-(5-phospho-beta-D-ribosyl)glycinamide + L-glutamine + ATP + H2O = 2-formamido-N(1)-(5-O-phospho-beta-D-ribosyl)acetamidine + L-glutamate + ADP + phosphate + H(+) [RHEA:17129]
  L-glutamine + H2O = L-glutamate + NH4(+) [RHEA:15889]
Step 2 of 2: phosphoribosylformylglycinamidine cyclo-ligase (EC 6.3.3.1). Genes: purM (GA0061102_102510, A0A1C3W9Q3)
  2-formamido-N(1)-(5-O-phospho-beta-D-ribosyl)acetamidine + ATP = 5-amino-1-(5-phospho-beta-D-ribosyl)imidazole + ADP + phosphate + H(+) [RHEA:23032]

Sub-pathway: 5-amino-1-(5-phospho-D-ribosyl)imidazole-4-carboxylate from 5-amino-1-(5-phospho-D-ribosyl)imidazole (N5-CAIR route)
Step 1 of 2: 5-(carboxyamino)imidazole ribonucleotide synthase (EC 6.3.4.18). Genes: purK (GA0061102_101859, A0A1C3VV02)
  5-amino-1-(5-phospho-beta-D-ribosyl)imidazole + hydrogencarbonate + ATP = 5-carboxyamino-1-(5-phospho-D-ribosyl)imidazole + ADP + phosphate + 2 H(+) [RHEA:19317]
Step 2 of 2: 5-(carboxyamino)imidazole ribonucleotide mutase (EC 5.4.99.18). Genes: purE (GA0061102_101858, A0A1C3VUS4)
  5-carboxyamino-1-(5-phospho-D-ribosyl)imidazole + H(+) = 5-amino-1-(5-phospho-D-ribosyl)imidazole-4-carboxylate [RHEA:13193]

Sub-pathway: 5-amino-1-(5-phospho-D-ribosyl)imidazole-4-carboxamide from 5-amino-1-(5-phospho-D-ribosyl)imidazole-4-carboxylate
Step 1 of 2: phosphoribosylaminoimidazolesuccinocarboxamide synthase (EC 6.3.2.6). Genes: purC (GA0061102_103622, A0A1C3WQG7), purC (GA0061102_10667, A0A1C3X8E5)
  5-amino-1-(5-phospho-D-ribosyl)imidazole-4-carboxylate + L-aspartate + ATP = (2S)-2-[5-amino-1-(5-phospho-beta-D-ribosyl)imidazole-4-carboxamido]succinate + ADP + phosphate + 2 H(+) [RHEA:22628]
Step 2 of 2: adenylosuccinate lyase (EC 4.3.2.2). Genes: GA0061102_103618 (A0A1C3WQA1)
  (2S)-2-[5-amino-1-(5-phospho-beta-D-ribosyl)imidazole-4-carboxamido]succinate = 5-amino-1-(5-phospho-beta-D-ribosyl)imidazole-4-carboxamide + fumarate [RHEA:23920]
  N(6)-(1,2-dicarboxyethyl)-AMP = fumarate + AMP [RHEA:16853]

Sub-pathway: formate from 10-formyl-5,6,7,8-tetrahydrofolate
Step 1 of 1: formyltetrahydrofolate deformylase (EC 3.5.1.10). Genes: purU (GA0061102_1001376, A0A1C3U2H0), purU (GA0061102_10092, A0A1C3V5B5), purU (GA0061102_1009129, A0A1C3V881), purU (GA0061102_10562, A0A1C3X3S8)
  (6R)-10-formyltetrahydrofolate + H2O = (6S)-5,6,7,8-tetrahydrofolate + formate + H(+) [RHEA:19833]

Pathway: IMP biosynthesis via de novo pathway (purine metabolism) in Martinezella miluonensis.
